Lipid metabolism > fatty acid biosynthesis > endoplasmic reticulum-localized fatty acid elongase (FAE) system > fatty acid elongation complex > condensing enzyme activities > condensing enzyme (ELO)
Brassica rapa, MapMan bin assignment (PLAZA 5.0)

Identifier: 5.1.6.1.4.2
Parent bin: Lipid metabolism > fatty acid biosynthesis > endoplasmic reticulum-localized fatty acid elongase (FAE) system > fatty acid elongation complex > condensing enzyme activities

Genes assigned to this bin (6):
BraA03t12647Z BraA03t15530Z BraA01t04435Z BraA07t31607Z BraA01t04436Z BraA05t22876Z
